Pathway: O-Antigen repeat unit biosynthesis - Ignavibacterium album
KEGG pathway ial00542
Organism: Ignavibacterium album (Prokaryotes > Bacteria > Ignavibacteriota > Ignavibacterium)
Genes are placed on KEGG's reference pathway by orthology. The organism may not use every step.
Class: Metabolism > Glycan biosynthesis and metabolism

Genes:
  rfe (IALB_1407): Undecaprenyl-phosphate alpha-N-acetylglucosaminyltransferase [K02851; EC 2.7.8.33, 2.7.8.35]
